EMBL GEMs Alkaliphilus metalliredigens QYMF: Valine, leucine and isoleucine degradation
Organism: Alkaliphilus metalliredigens QYMF
3 reactions and 1 gene.
The model file names no subsystems; reactions are grouped by the subsystem or pathway that their identifiers have in BiGG, VMH, KEGG or MetaCyc, so a group may be only a fragment of its pathway.

- H2O + Trans-2-Methylbut-2-enoyl-CoA ⇌ (S)-3-Hydroxy-2-methylbutyryl-CoA in the cytosol. 2 Methylprop 2 enoyl CoA  2 Methylbut 2 enoyl CoA (EC 4.2.1.17), no gene assigned.
- NAD+ + (S)-3-Hydroxy-2-methylbutyryl-CoA ⇌ H+ + NADH + 2-Methyl-3-acetoacetyl-CoA in the cytosol. 3 hydroxyacyl CoA dehydrogenase  2 Methylacetoacetyl CoA (EC 1.1.1.35), no gene assigned.
- CoA + 2-Methyl-3-acetoacetyl-CoA → Acetyl-CoA + Propanoyl-CoA in the cytosol. 2-Methylacetyl-CoA thiolase (EC 2.3.1.9), encoded by WP_012065589.1.